Organism: Mus musculus (translated from human by orthology)

Regulation collected from pathway and interaction resources:
Phosphorylation at Ser10 by Prkci [HPRD, PhosphoSite]; Prkce [PhosphoSite]; Prkca [HPRD, PhosphoSite]

Target: Fbxw7
Identifier: D3YUA5